Lysine biosynthesis in Burkholderia oklahomensis C6786
Subsystem of 441162.11 (emmamglass/ProbioticsAndWomensHealth), a genome-scale metabolic model of Burkholderia oklahomensis C6786. It holds 13 reactions and 30 genes.
The model file names no subsystems; reactions are grouped by the subsystem or pathway that their identifiers have in BiGG, VMH, KEGG or MetaCyc, so a group may be only a fragment of its pathway.
The model names genes by KEGG entries, such as boc:BG90_2965. These are probably homologs, not this organism's own genes.

1. N-Succinyl-LL-2,6-diaminoheptanedioate amidohydrolase (rxn01973_c), EC 3.5.1.18
   N-Succinyl-L-2,6-diaminopimelate + H2O <=> LL-2,6-Diaminopimelate + Succinate  (cytosol)
   Genes: boc:BG90_2965 or ssut:TL13_1571 or sds:SDEG_0384

2. DAPE (rxn27789_c), EC 5.1.1.7
   LL-2,6-Diaminopimelate <=> meso-2,6-Diaminopimelate  (cytosol)
   Genes: boc:BG90_1422

3. DAP-decarboxylase (rxn27788_c), EC 4.1.1.20
   H+ + meso-2,6-Diaminopimelate => CO2 + L-Lysine  (cytosol)
   Genes: bok:DM82_2878 or boc:BG90_1101 or boc:BG90_3709

4. N6-(L-1,3-Dicarboxypropyl)-L-Lysine:Nad+ Oxidoreductase (L-Lysine-Forming) (rxn00510_c), EC 1.5.1.7
   Saccharopine + H2O + NAD <=> NADH + 2-Oxoglutarate + L-Lysine + H+  (cytosol)
   Genes: bxe:Bxe_A1992

5. N-Succinyl-L-2,6-Diaminoheptanedioate:2-Oxoglutarate Amino-Transferase (rxn03087_c), EC 2.6.1.17
   N-Succinyl-L-2,6-diaminopimelate + 2-Oxoglutarate <=> N-Succinyl-L-2-amino-6-oxopimelate + L-Glutamate  (cytosol)
   Genes: bok:DM82_319 or boc:BG90_2968 or rha:RHA1_ro10420

6. 2-Aminoadipic Aminotransferase (rxn17384_c), EC 2.6.1.39
   2-Oxoglutarate + L-2-Aminoadipate <=> 2-Oxoadipate + L-Glutamate  (cytosol)
   Genes: sti:Sthe_2225 or bok:DM82_5642 or dgi:Desgi_0526 or dor:Desor_4581 or bok:DM82_509 or kbs:EPA93_25850 or dai:Desaci_2415 or bok:DM82_844

7. Succinyl-Coa:2,3,4,5-Tetrahydropyridine-2,6-Dicarboxylate N-Succinyltransferase (rxn03031_c), EC 2.3.1.117
   tetrahydrodipicolinate + H2O + Succinyl-CoA <=> N-Succinyl-L-2-amino-6-oxopimelate + CoA  (cytosol)
   Genes: sper:EW093_11820 or boc:BG90_2967

8. Homocitrate Synthase (rxn30391_c), EC 2.3.3.14, 4.1.3.21
   H2O + Acetyl-CoA + 2-Oxoglutarate => Homocitrate + CoA + H+  (cytosol)
   Genes: bok:DM82_5473

9. Udp-N-Acetylmuramoyl-L-Alanyl-D-Glutamate:(L)-Meso-2,6-Diaminoheptanedioate Gamma-Ligase (Adp-Forming) (rxn02011_c), EC 6.3.2.13
   UDP-N-acetylmuramoyl-L-alanyl-D-glutamate + ATP + meso-2,6-Diaminopimelate => UDP-N-acetylmuramoyl-L-alanyl-D-gamma-glutamyl-meso-2-6-diaminopimelate + ADP + Phosphate + H+  (cytosol)
   Genes: boc:BG90_2009

10. UDP-N-acetylmuramoyl-L-alanyl-D-glutamyl-meso-2,6-diaminopimeloyl-D-alanyl-D-alanine synthetase (rxn13914_c), EC 6.3.2.10, 6.3.2.15
   UDP-N-acetylmuramoyl-L-alanyl-D-gamma-glutamyl-meso-2-6-diaminopimelate + ATP + Ala-Ala <=> UDP-N-acetylmuramoyl-L-alanyl-D-glutamyl-6-carboxy-L-lysyl-D-alanyl- D-alanine + ADP + Phosphate + H+  (cytosol)
   Genes: boc:BG90_2010 or halk:CUU95_12670 or dsf:UWK_01734 or hmo:HM1_1592 or net:Neut_0908

11. Acetyl-CoA:L-2,3,4,5-tetrahydrodipicolinate N2-acetyltransferase (rxn03030_c), EC 2.3.1.89
   H2O + Acetyl-CoA + tetrahydrodipicolinate <=> L-2-Acetamido-6-oxopimelate + CoA  (cytosol)
   Genes: wei:EQG49_11605

12. (S)-2,3,4,5-tetrahydropyridine-2,6-dicarboxylate:NAD(P)+ oxidoreductase (rxn27816_c), EC 1.3.1.26
   NAD + tetrahydrodipicolinate <=> Dihydrodipicolinate + NADH + H+  (cytosol)
   Genes: bok:DM82_2603

13. (S)-2,3,4,5-tetrahydropyridine-2,6-dicarboxylate:NAD(P)+ oxidoreductase (rxn27815_c), EC 1.3.1.26
   NADP + tetrahydrodipicolinate <=> NADPH + H+ + Dihydrodipicolinate  (cytosol)
   Genes: bok:DM82_2603